Protein modification > phosphorylation > CMGC protein kinase superfamily > CK-II protein kinase heterodimer
Magnolia biondii, MapMan bin assignment (PLAZA 5.0)

Identifier: 18.4.3.9
Parent bin: Protein modification > phosphorylation > CMGC protein kinase superfamily
Child terms with annotated genes: Protein modification > phosphorylation > CMGC protein kinase superfamily > CK-II protein kinase heterodimer > catalytic subunit alpha (1); Protein modification > phosphorylation > CMGC protein kinase superfamily > CK-II protein kinase heterodimer > regulatory subunit beta (3)

Protein modification > phosphorylation > CMGC protein kinase superfamily > CK-II protein kinase heterodimer > catalytic subunit alpha (1):
MBI16_g00093_MAGBIO

Protein modification > phosphorylation > CMGC protein kinase superfamily > CK-II protein kinase heterodimer > regulatory subunit beta (3):
MBI11_g22243_MAGBIO MBI07_g11066_MAGBIO MBI04_g20753_MAGBIO
